# Lipoic acid metabolism - Thauera sp. GDN1
KEGG pathway thag00785
Organism: Thauera sp. GDN1 (Prokaryotes > Bacteria > Betaproteobacteria > Thauera)
Projected from a reference pathway through KEGG orthologs, so not all of it need apply to this organism.
Only part of this genome's gene assignments is listed here.
Class: Metabolism > Metabolism of cofactors and vitamins

Pyruvate oxidation, pyruvate => acetyl-CoA (module M00307, complete in this genome):
Step 1: Pyruvate + Thiamin diphosphate => 2-(alpha-Hydroxyethyl)thiamine diphosphate. Pyruvate + Thiamin diphosphate <=> 2-(alpha-Hydroxyethyl)thiamine diphosphate + CO2 (R00014, EC 1.2.4.1). Catalysed by pyruvate dehydrogenase E1 component: aceE (CKCBHOJB_01202).
Step 2: 2-(alpha-Hydroxyethyl)thiamine diphosphate + Enzyme N6-(lipoyl)lysine <=> [Dihydrolipoyllysine-residue acetyltransferase] S-acetyldihydrolipoyllysine + Thiamin diphosphate (R03270, EC 1.2.4.1). Catalysed by pyruvate dehydrogenase E1 component: aceE.
Step 3: [Dihydrolipoyllysine-residue acetyltransferase] S-acetyldihydrolipoyllysine => Acetyl-CoA + Enzyme N6-(dihydrolipoyl)lysine. Acetyl-CoA + Enzyme N6-(dihydrolipoyl)lysine <=> CoA + [Dihydrolipoyllysine-residue acetyltransferase] S-acetyldihydrolipoyllysine (R02569, EC 2.3.1.12). Catalysed by pyruvate dehydrogenase E2 component (dihydrolipoyllysine-residue acetyltransferase): aceF (CKCBHOJB_01201).
- Alternative to steps 1-3: Pyruvate => Acetyl-CoA. Pyruvate + CoA + NAD+ <=> Acetyl-CoA + CO2 + NADH + H+ (R00209, EC 1.2.1.104). Catalysed by pyruvate dehydrogenase E1 component: aceE; dihydrolipoyl dehydrogenase: lpdA_1 (CKCBHOJB_01200), lpd (CKCBHOJB_01759), lpdA_2 (CKCBHOJB_02063); pyruvate dehydrogenase E2 component (dihydrolipoyllysine-residue acetyltransferase): aceF. Alternatively: 2 Reduced ferredoxin + Acetyl-CoA + CO2 + 2 H+ <=> 2 Oxidized ferredoxin + Pyruvate + CoA (R01196, EC 1.2.7.1). Catalysed by pyruvate-ferredoxin/flavodoxin oxidoreductase: nifJ (CKCBHOJB_00333). Alternatively: Pyruvate + CoA + Oxidized flavodoxin <=> Acetyl-CoA + CO2 + Reduced flavodoxin (R10866, EC 1.2.8.1). Catalysed by pyruvate-ferredoxin/flavodoxin oxidoreductase: nifJ.
Step 4: Enzyme N6-(dihydrolipoyl)lysine <=> Enzyme N6-(lipoyl)lysine. Enzyme N6-(dihydrolipoyl)lysine + NAD+ <=> Enzyme N6-(lipoyl)lysine + NADH + H+ (R07618, EC 1.8.1.4). Catalysed by dihydrolipoyl dehydrogenase: lpdA_1, lpd, lpdA_2.

Lipoic acid biosynthesis, plants and bacteria, octanoyl-ACP => dihydrolipoyl-E2/H (module M00881, complete in this genome):
Step 1: Octanoyl-[acp] => [Lipoyl-carrier protein E2]-N6-octanoyl-L-lysine. Octanoyl-[acp] + Lipoyl-carrier protein E2 <=> [Lipoyl-carrier protein E2]-N6-octanoyl-L-lysine + Acyl-carrier protein (R12427, EC 2.3.1.181). Catalysed by lipoyl(octanoyl) transferase: lipB (CKCBHOJB_00145).
Step 2: [Lipoyl-carrier protein E2]-N6-octanoyl-L-lysine => Enzyme N6-(dihydrolipoyl)lysine. [Lipoyl-carrier protein E2]-N6-octanoyl-L-lysine + [Fe-S] cluster scaffold protein carrying a [4Fe-4S]2+ cluster + 2 S-Adenosyl-L-methionine + 2 Reduced [2Fe-2S] ferredoxin + 8 H+ <=> Enzyme N6-(dihydrolipoyl)lysine + [Fe-S] cluster scaffold protein + 2 Hydrogen sulfide + 4 Fe2+ + 2 L-Methionine + 2 5'-Deoxyadenosine + 2 Oxidized [2Fe-2S] ferredoxin (R12423, EC 2.8.1.8). Catalysed by lipoyl synthase: lipA (CKCBHOJB_00146).
Step 3: From the substrate of step 1: Octanoyl-[acp] => [Glycine cleavage system H]-N6-octanoyl-L-lysine. Octanoyl-[acp] + Glycine cleavage system H <=> [Glycine cleavage system H]-N6-octanoyl-L-lysine + Acyl-carrier protein (R12428, EC 2.3.1.181). Catalysed by lipoyl(octanoyl) transferase: lipB.
Step 4: [Glycine cleavage system H]-N6-octanoyl-L-lysine => Dihydrolipoylprotein. [Glycine cleavage system H]-N6-octanoyl-L-lysine + [Fe-S] cluster scaffold protein carrying a [4Fe-4S]2+ cluster + 2 S-Adenosyl-L-methionine + 2 Reduced [2Fe-2S] ferredoxin + 8 H+ <=> Dihydrolipoylprotein + [Fe-S] cluster scaffold protein + 2 Hydrogen sulfide + 4 Fe2+ + 2 L-Methionine + 2 5'-Deoxyadenosine + 2 Oxidized [2Fe-2S] ferredoxin (R12424, EC 2.8.1.8). Catalysed by lipoyl synthase: lipA.

Glycine cleavage system (module M00621, complete in this genome):
Step 1: Glycine + Lipoylprotein <=> [Protein]-S8-aminomethyldihydrolipoyllysine + CO2 (R03425, EC 1.4.4.2). Catalysed by glycine cleavage system P protein (glycine dehydrogenase): gcvP (CKCBHOJB_02706).
Step 2: [Protein]-S8-aminomethyldihydrolipoyllysine + Tetrahydrofolate <=> Dihydrolipoylprotein + 5,10-Methylenetetrahydrofolate + Ammonia (R04125, EC 2.1.2.10). Catalysed by glycine cleavage system T protein (aminomethyltransferase): gcvT (CKCBHOJB_02704).
Step 3: Dihydrolipoylprotein <=> Lipoylprotein. Dihydrolipoylprotein + NAD+ <=> Lipoylprotein + NADH + H+ (R03815, EC 1.8.1.4). Catalysed by dihydrolipoyl dehydrogenase: lpdA_1, lpd, lpdA_2.
Step 4: From the substrate of step 2: Glycine + Tetrahydrofolate => Ammonia + 5,10-Methylenetetrahydrofolate. Glycine + Tetrahydrofolate + NAD+ <=> 5,10-Methylenetetrahydrofolate + Ammonia + CO2 + NADH + H+ (R01221, EC 1.4.1.27). Catalysed by glycine cleavage system P protein (glycine dehydrogenase): gcvP; dihydrolipoyl dehydrogenase: lpdA_1, lpd, lpdA_2; glycine cleavage system T protein (aminomethyltransferase): gcvT; glycine cleavage system H protein: gcvH (CKCBHOJB_02705).

Further reactions:
- 2-Oxoglutarate + Thiamin diphosphate => 3-Carboxy-1-hydroxypropyl-ThPP. 2-Oxoglutarate + Thiamin diphosphate <=> 3-Carboxy-1-hydroxypropyl-ThPP + CO2 (R00621, EC 1.2.4.2). Catalysed by 2-oxoglutarate dehydrogenase E1 component: sucA (CKCBHOJB_01757).
- 3-Carboxy-1-hydroxypropyl-ThPP + Enzyme N6-(lipoyl)lysine <=> [Dihydrolipoyllysine-residue succinyltransferase] S-succinyldihydrolipoyllysine + Thiamin diphosphate (R03316, EC 1.2.4.2). Catalysed by 2-oxoglutarate dehydrogenase E1 component: sucA.
- [Dihydrolipoyllysine-residue succinyltransferase] S-glutaryldihydrolipoyllysine => Enzyme N6-(dihydrolipoyl)lysine + Glutaryl-CoA. Glutaryl-CoA + Enzyme N6-(dihydrolipoyl)lysine <=> CoA + [Dihydrolipoyllysine-residue succinyltransferase] S-glutaryldihydrolipoyllysine (R02571, EC 2.3.1.61). Catalysed by 2-oxoglutarate dehydrogenase E2 component (dihydrolipoamide succinyltransferase): sucB (CKCBHOJB_01758).
- [Dihydrolipoyllysine-residue succinyltransferase] S-succinyldihydrolipoyllysine => Succinyl-CoA + Enzyme N6-(dihydrolipoyl)lysine. Succinyl-CoA + Enzyme N6-(dihydrolipoyl)lysine <=> CoA + [Dihydrolipoyllysine-residue succinyltransferase] S-succinyldihydrolipoyllysine (R02570, EC 2.3.1.61). Catalysed by 2-oxoglutarate dehydrogenase E2 component (dihydrolipoamide succinyltransferase): sucB.
- (R)-Lipoate => Lipoyl-AMP. ATP + (R)-Lipoate <=> Diphosphate + Lipoyl-AMP (R07770, EC 6.3.1.20). Catalysed by lipoate---protein ligase: lipM (CKCBHOJB_00338).
- Octanoic acid => [Lipoyl-carrier protein E2]-N6-octanoyl-L-lysine. ATP + Octanoic acid + Lipoyl-carrier protein E2 <=> [Lipoyl-carrier protein E2]-N6-octanoyl-L-lysine + AMP + Diphosphate (R12429, EC 6.3.1.20). Catalysed by lipoate---protein ligase: lipM.
- (R)-Lipoate => Lipoylprotein. ATP + (R)-Lipoate + Glycine cleavage system H <=> Lipoylprotein + AMP + Diphosphate (R12433, EC 6.3.1.20). Catalysed by lipoate---protein ligase: lipM.
- Dihydrolipoate => Dihydrolipoyl-AMP. ATP + Dihydrolipoate <=> Dihydrolipoyl-AMP + Diphosphate (R12434). Catalysed by lipoate---protein ligase: lipM.
- (R)-Lipoate => Enzyme N6-(lipoyl)lysine. ATP + (R)-Lipoate + Lipoyl-carrier protein E2 <=> Enzyme N6-(lipoyl)lysine + AMP + Diphosphate (R12449, EC 6.3.1.20). Catalysed by lipoate---protein ligase: lipM.

Modules complete in this genome:
- Glycine cleavage system (M00621)
- Pyruvate oxidation, pyruvate => acetyl-CoA (M00307)
- Lipoic acid biosynthesis, plants and bacteria, octanoyl-ACP => dihydrolipoyl-E2/H (M00881)
